Organism: Gossypium hirsutum
Source: MapMan bin assignment (PLAZA 5.0)

Genes assigned to this bin (63):
Gohir.A08G002832, Gohir.A12G099900, Gohir.A08G002766, Gohir.A13G094000, Gohir.D05G109100, Gohir.A08G028400, Gohir.D10G249750, Gohir.D12G263900, Gohir.D12G102600, Gohir.D12G102700, Gohir.A08G000052, Gohir.D08G013400, Gohir.D08G013450, Gohir.D08G013425, Gohir.A08G054600, Gohir.A02G103100, Gohir.D07G008900, Gohir.D08G064300, Gohir.D01G209600, Gohir.D13G087900, Gohir.A01G220600, Gohir.D08G013500, Gohir.D08G007900, Gohir.A12G099600, Gohir.D08G013300,
Gohir.D07G239200, Gohir.A06G197400, Gohir.A05G006800, Gohir.A07G008500, Gohir.D12G102800, Gohir.A05G383700, Gohir.D08G039100, Gohir.D03G080900, Gohir.A06G160100, Gohir.A05G109000, Gohir.A11G057100, Gohir.A11G073200, Gohir.A12G093800, Gohir.D06G166000, Gohir.A02G107001, Gohir.A08G002900, Gohir.A10G237950, Gohir.D03G080700, Gohir.A02G103300, Gohir.D04G031600, Gohir.D04G120200, Gohir.A04G081600, Gohir.A12G263600, Gohir.D11G061150, Gohir.A08G003100,
Gohir.A07G232000, Gohir.D05G007700, Gohir.A06G160125, Gohir.D03G070600, Gohir.D13G088000, Gohir.D06G165900, Gohir.A02G103200, Gohir.D11G077600, Gohir.A08G003000, Gohir.D10G249800, Gohir.D06G204900, Gohir.D03G080800, Gohir.D12G096800

MapMan bin: Solute transport > carrier-mediated transport > CPA superfamily > CPA-2 family > proton:monovalent cation antiporter (CHX)
Identifier: 24.2.8.2.1
Parent bin: Solute transport > carrier-mediated transport > CPA superfamily > CPA-2 family
